Molybdopterin biosynthesis in Pukyongia salina

Class: Cofactor biosynthesis. Proteins placed by automatic annotation (unreviewed entries).

Member: molybdopterin molybdotransferase (EC 2.10.1.1). Genes: C5O00_07090 (A0A2S0HWN1)
  adenylyl-molybdopterin + molybdate = Mo-molybdopterin + AMP + H(+) [RHEA:35047]
Member: GTP 3',8-cyclase (EC 4.1.99.22). Genes: moaA (C5O00_07050, A0A2S0HWF1)
  GTP + AH2 + S-adenosyl-L-methionine = (8S)-3',8-cyclo-7,8-dihydroguanosine 5'-triphosphate + 5'-deoxyadenosine + L-methionine + A + H(+) [RHEA:49576]
Other members. Genes: C5O00_07055 (A0A2S0HW83)
